Beta-alanine betaine biosynthesis

Organism: Picea abies
Source: Plant Reactome R-PAB-1119528; GO: amino-acid betaine biosynthetic process (GO:0006578)

Inferred computationally, by protein orthology, from the curated rice pathway; names of forms and residue numbers follow that pathway's proteins.

Part of: Amino acid biosynthesis

Steps in order:

Reaction 1: Beta-alanine methylation
Equation: AdoMet + b-Ala → N-methyl-beta-alanine + AdoHcy
Compartment: cytosol
Catalyst: MA_15892g0020, amine N-methyltransferase activity (EC 2.1.1.49)
Where:
  AdoMet = S-adenosyl-L-methionine zwitterion
  b-Ala = beta-alanine zwitterion
  AdoHcy = S-adenosyl-L-homocysteine zwitterion
Follows, from another pathway: Conversion of 3-aminopropionaldehyde to beta-alanine (in Beta-alanine biosynthesis I)
Followed by: step 2

Reaction 2: N-methyl-beta-alanine methylation
Equation: N-methyl-beta-alanine + AdoMet → N,N-dimethyl-beta-alanine + AdoHcy
Compartment: cytosol
Followed by: step 3

Reaction 3: beta-alanine-betaine biosynthesis
Equation: N,N-dimethyl-beta-alanine + AdoMet → beta-alanine betaine + AdoHcy
Compartment: cytosol

Members (1): MA_15892g0020